Organism: Arabidopsis thaliana
Source: MapMan bin assignment (Mercator4 X4, Ensembl Plants 39)

MUS81-dependent (4):
MUS81 EME1A AT5G39770 EME1B

MUS81-independent (3):
AT1G48360, AT4G14970, AT5G08110

GEN1 Holliday junction resolvase (1):
- AT1G01880 (5'-3' exonuclease family protein)

SEND1 Holliday junction resolvase (1):
- AT3G48900 (single-stranded DNA endonuclease family protein)

MapMan bin: Cell cycle > mitosis and meiosis > meiotic recombination > meiotic crossover > class II interference-insensitive crossover pathway
Identifier: 13.3.6.5.2
Parent bin: Cell cycle > mitosis and meiosis > meiotic recombination > meiotic crossover
Child terms with annotated genes: Cell cycle > mitosis and meiosis > meiotic recombination > meiotic crossover > class II interference-insensitive crossover pathway > MUS81-dependent pathway (4); Cell cycle > mitosis and meiosis > meiotic recombination > meiotic crossover > class II interference-insensitive crossover pathway > MUS81-independent pathway (3); Cell cycle > mitosis and meiosis > meiotic recombination > meiotic crossover > class II interference-insensitive crossover pathway > GEN1 Holliday junction resolvase (1); Cell cycle > mitosis and meiosis > meiotic recombination > meiotic crossover > class II interference-insensitive crossover pathway > SEND1 Holliday junction resolvase (1)
